Gut microbiome atlas model msp_0827: Streptomycin biosynthesis
Organism: unclassified Odoribacteraceae (metagenomic species pangenome msp_0827)
6 reactions.
The model file names no subsystems; reactions are grouped by the subsystem or pathway that their identifiers have in BiGG, VMH, KEGG or MetaCyc, so a group may be only a fragment of its pathway.

1. ATP:D-glucose 6-phosphotransferase (rxn00216), EC 2.7.1.1, 2.7.1.2
   ATP + D-Glucose => ADP + D-glucose-6-phosphate  (cytosol)

2. myo-Inositol:NAD+ 2-oxidoreductase (rxn00879), EC 1.1.1.18
   NADH + H+ + 2-Inosose => NAD + L-Inositol  (cytosol)

3. 1D-myo-Inositol 3-phosphate phosphahydrolase (rxn00883), EC 3.1.3.25
   H2O + Inositol 3-phosphate => Phosphate + H+ + L-Inositol  (cytosol)

4. dTDPglucose 4,6-hydro-lyase (rxn01997), EC 4.2.1.46
   dTDPglucose => H2O + dTDP-4-oxo-6-deoxy-D-glucose  (cytosol)

5. dTDP-4-dehydro-6-deoxy-D-glucose 3,5-epimerase (rxn02000), EC 5.1.3.13
   dTDP-4-oxo-6-deoxy-D-glucose <=> dTDP-4-oxo-L-rhamnose  (cytosol)

6. dTDP-6-deoxy-L-mannose:NADP+ 4-oxidoreductase (rxn02003), EC 1.1.1.133
   NADPH + H+ + dTDP-4-oxo-L-rhamnose => NADP + dTDP-rhamnose  (cytosol)